Menaquinone biosynthesis in Xylella fastidiosa 9a5c

Genome GCF_000006725.1 (Gammaproteobacteria); 3 of 12 orthologous groups present.

- MenH, 2-succinyl-6-hydroxy-2,4-cyclohexadiene-1-carboxylate synthase (COG0596; EC 4.2.99.20): XF_RS05705 (WP_010893860.1, 255 aa), XF_RS06385 (WP_010894011.1, 313 aa), XF_RS08525 (WP_010894424.1, 301 aa), XF_RS10110 (WP_031336405.1, 513 aa), XF_RS12305 (WP_010895228.1, 251 aa)
  5-enolpyruvoyl-6-hydroxy-2-succinyl-cyclohex-3-ene-1-carboxylate = (1R,6R)-6-hydroxy-2-succinyl-cyclohexa-2,4-diene-1-carboxylate + pyruvate
- MenE/FadK, O-succinylbenzoic acid-CoA ligase (COG0318; EC 6.2.1.26): XF_RS01220 (WP_010892826.1, 569 aa), XF_RS09880 (WP_010894724.1, 547 aa)
  2-succinylbenzoate + ATP + CoA = 2-succinylbenzoyl-CoA + AMP + diphosphate
- FadM, 1,4-dihydroxy-2-naphthoyl-CoA hydrolase (COG0824; EC 3.1.2.28): XF_RS08230 (WP_031336563.1, 141 aa)
  1,4-dihydroxy-2-naphthoyl-CoA + H2O = 1,4-dihydroxy-2-naphthoate + CoA + H(+)
Not found in this genome: MenF (COG1169), MenD (COG1165), MenC (COG1441), MenB (COG0447), MenA (COG1575), MqnA (COG1427), Add (COG1816), MtnN (COG0775), MqnD (COG2107)
